Glycerol degradation via glycerol kinase pathway in Streptomyces triticiradicis

Class: Polyol metabolism. Proteins placed by automatic annotation (unreviewed entries).

Sub-pathway: sn-glycerol 3-phosphate from glycerol
Step 1 of 1: glycerol kinase (EC 2.7.1.30). Genes: glpK (F8144_24395, A0A7J5DBU4), glpK (F8144_06720, A0A7J5DKY3), glpK (F8144_08160, A0A7J5DLK0)
  glycerol + ATP = sn-glycerol 3-phosphate + ADP + H(+) [RHEA:21644]
